DNA damage response > nucleotide excision repair (NER) > global genome nucleotide excision repair (GG-NER) > UV-damaged DNA-binding protein (UV-DDB) heterodimer > ubiquitination complex adapter component DDB1
Ananas comosus, MapMan bin assignment (PLAZA 5.0)

Identifier: 14.6.1.3.1
Parent bin: DNA damage response > nucleotide excision repair (NER) > global genome nucleotide excision repair (GG-NER) > UV-damaged DNA-binding protein (UV-DDB) heterodimer

Genes assigned to this bin (1):
- Aco014829
